Pathway: Tyrosine metabolism - Fusobacterium pseudoperiodonticum
KEGG pathway fpd00350
Organism: Fusobacterium pseudoperiodonticum (Prokaryotes > Bacteria > Fusobacteriota > Fusobacterium)
Genes are placed on KEGG's reference pathway by orthology. The organism may not use every step.
Class: Metabolism > Amino acid metabolism

[Reactions]
- L-Tyrosine <=> 3-(4-Hydroxyphenyl)pyruvate. L-Tyrosine + 2-Oxoglutarate <=> 3-(4-Hydroxyphenyl)pyruvate + L-Glutamate (R00734, EC 2.6.1.1). Catalysed by aspartate aminotransferase: CTM68_00330.
- L-Tyrosine <=> Phenol. L-Tyrosine + H2O <=> Phenol + Pyruvate + Ammonia (R00728, EC 4.1.99.2). Catalysed by tyrosine phenol-lyase: CTM68_07230.
